L-methionine biosynthesis via de novo pathway in Psychromonas ingrahamii 37

Class: Amino-acid biosynthesis. Proteins placed by automatic annotation (unreviewed entries).

Sub-pathway: L-homoserine from L-aspartate
Step 1 of 3: aspartate kinase (EC 2.7.2.4). Genes: Ping_3379 (A1T000)
  L-aspartate + ATP = 4-phospho-L-aspartate + ADP [RHEA:23776]
Step 1 of 3: aspartate kinase (EC 2.7.2.4); homoserine dehydrogenase (EC 1.1.1.3). Genes: Ping_1275 (A1SUD7)
  L-aspartate + ATP = 4-phospho-L-aspartate + ADP [RHEA:23776]
  L-homoserine + NAD(+) = L-aspartate 4-semialdehyde + NADH + H(+) [RHEA:15757]
  L-homoserine + NADP(+) = L-aspartate 4-semialdehyde + NADPH + H(+) [RHEA:15761]
Step 2 of 3: aspartate-semialdehyde dehydrogenase (EC 1.2.1.11). Genes: asd (Ping_3206, A1SZH8)
  L-aspartate 4-semialdehyde + phosphate + NADP(+) = 4-phospho-L-aspartate + NADPH + H(+) [RHEA:24284]

Sub-pathway: L-methionine from L-homocysteine (MetH route)
Step 1 of 1: methionine synthase (EC 2.1.1.13). Genes: Ping_0113 (A1SR72)
  (6S)-5-methyl-5,6,7,8-tetrahydrofolate + L-homocysteine = (6S)-5,6,7,8-tetrahydrofolate + L-methionine [RHEA:11172]
